Ubiquinone biosynthesis in Fusarium napiforme

Class: Cofactor biosynthesis. Proteins placed by automatic annotation (unreviewed entries).

Member: 2-methoxy-6-polyprenyl-1,4-benzoquinol methylase (EC 2.1.1.201). Genes: COQ5 (FNAPI_10152, A0A8H5IRR0)
  a 2-methoxy-6-(all-trans-polyprenyl)benzene-1,4-diol + S-adenosyl-L-methionine = a 5-methoxy-2-methyl-3-(all-trans-polyprenyl)benzene-1,4-diol + S-adenosyl-L-homocysteine + H(+) [RHEA:28286]
Member: 3-demethylubiquinol 3-O-methyltransferase (EC 2.1.1.64); polyprenyldihydroxybenzoate methyltransferase (EC 2.1.1.114). Genes: COQ3 (FNAPI_13050, A0A8H5I9X7)
  a 3-demethylubiquinol + S-adenosyl-L-methionine = a ubiquinol + S-adenosyl-L-homocysteine + H(+) [RHEA:44380]
  a 3-demethylubiquinone + S-adenosyl-L-methionine = a ubiquinone + S-adenosyl-L-homocysteine [RHEA:81215]
  a 3,4-dihydroxy-5-(all-trans-polyprenyl)benzoate + S-adenosyl-L-methionine = a 4-hydroxy-3-methoxy-5-(all-trans-polyprenyl)benzoate + S-adenosyl-L-homocysteine + H(+) [RHEA:44452]
Member: 4-hydroxybenzoate polyprenyltransferase (EC 2.5.1.39). Genes: FNAPI_2216 (A0A8H5NGX3)
  an all-trans-polyprenyl diphosphate + 4-hydroxybenzoate = a 4-hydroxy-3-(all-trans-polyprenyl)benzoate + diphosphate [RHEA:44504]
Member: 3-demethoxyubiquinol 3-hydroxylase (EC 1.14.99.60). Genes: COQ7 (FNAPI_6843, A0A8H5N5E2)
  a 5-methoxy-2-methyl-3-(all-trans-polyprenyl)benzene-1,4-diol + AH2 + O2 = a 3-demethylubiquinol + A + H2O [RHEA:50908]
Member: 4-hydroxy-3-methoxy-5-polyprenylbenzoate decarboxylase (EC 4.1.1.130). Genes: COQ4 (FNAPI_2128, A0A8H5JYT6)
  a 4-hydroxy-3-methoxy-5-(all-trans-polyprenyl)benzoate + H(+) = a 2-methoxy-6-(all-trans-polyprenyl)phenol + CO2 [RHEA:81179]
Member: 2-methoxy-6-polyprenylphenol 4-hydroxylase (EC 1.14.15.46); 4-hydroxy-3-polyprenylbenzoate 5-hydroxylase (EC 1.14.15.45). Genes: COQ6 (FNAPI_2315, A0A8H5K332)
  a 2-methoxy-6-(all-trans-polyprenyl)phenol + 2 reduced [2Fe-2S]-[ferredoxin] + O2 + 2 H(+) = a 2-methoxy-6-(all-trans-polyprenyl)benzene-1,4-diol + 2 oxidized [2Fe-2S]-[ferredoxin] + H2O [RHEA:81183]
  a 4-hydroxy-3-(all-trans-polyprenyl)benzoate + 2 reduced [2Fe-2S]-[ferredoxin] + O2 + 2 H(+) = a 3,4-dihydroxy-5-(all-trans-polyprenyl)benzoate + 2 oxidized [2Fe-2S]-[ferredoxin] + H2O [RHEA:81195]
Other members. Genes: FNAPI_8043 (A0A8H5J6P8)
